A KEGG organism pathway
Organism: Tsukamurella pulmonis (Prokaryotes > Bacteria > Actinomycetota > Tsukamurella)
Projected from a reference pathway through KEGG orthologs, so not all of it need apply to this organism.

## Reaction sequence 1
Step 1: 3-Phospho-D-glycerate => 3-Phosphonooxypyruvate. 3-Phospho-D-glycerate + NAD+ <=> 3-Phosphonooxypyruvate + NADH + H+ (R01513, EC 1.1.1.95). Catalysed by D-3-phosphoglycerate dehydrogenase / 2-oxoglutarate reductase: TPB0596_16190.
Step 2: 3-Phosphonooxypyruvate => O-Phospho-L-serine. O-Phospho-L-serine + 2-Oxoglutarate <=> 3-Phosphonooxypyruvate + L-Glutamate (R04173, EC 2.6.1.52). Catalysed by phosphoserine aminotransferase: serC (TPB0596_08570).
Step 3: O-Phospho-L-serine => L-Serine. O-Phospho-L-serine + H2O <=> L-Serine + Orthophosphate (R00582, EC 3.1.3.3). Catalysed by phosphoserine phosphatase: TPB0596_15380.

## Reaction sequence 2
Step 1: 5-Amino-6-(1-D-ribitylamino)uracil => 5-Amino-5-(4-hydroxybenzyl)-6-(D-ribitylimino)-5,6-dihydrouracil. 5-Amino-6-(1-D-ribitylamino)uracil + L-Tyrosine + S-Adenosyl-L-methionine <=> 5-Amino-5-(4-hydroxybenzyl)-6-(D-ribitylimino)-5,6-dihydrouracil + Iminoglycine + L-Methionine + 5'-Deoxyadenosine (R12161, EC 2.5.1.147). Catalysed by FO synthase: TPB0596_34700.
Step 2: 5-Amino-5-(4-hydroxybenzyl)-6-(D-ribitylimino)-5,6-dihydrouracil => 7,8-Didemethyl-8-hydroxy-5-deazariboflavin. 5-Amino-5-(4-hydroxybenzyl)-6-(D-ribitylimino)-5,6-dihydrouracil + S-Adenosyl-L-methionine <=> 7,8-Didemethyl-8-hydroxy-5-deazariboflavin + Ammonia + L-Methionine + 5'-Deoxyadenosine (R12162, EC 4.3.1.32). Catalysed by FO synthase: TPB0596_34700.
Step 3: New starting compound: (2S)-2-Phospholactate => (2S)-Lactyl-2-diphospho-5'-guanosine. (2S)-2-Phospholactate + GTP <=> (2S)-Lactyl-2-diphospho-5'-guanosine + Diphosphate (R09397, EC 2.7.7.68). Catalysed by 2-phospho-L-lactate/phosphoenolpyruvate guanylyltransferase: cofC (TPB0596_16360).
Step 4: (2S)-Lactyl-2-diphospho-5'-guanosine + 7,8-Didemethyl-8-hydroxy-5-deazariboflavin => Coenzyme F420-0. 7,8-Didemethyl-8-hydroxy-5-deazariboflavin + (2S)-Lactyl-2-diphospho-5'-guanosine <=> Coenzyme F420-0 + GMP (R09398, EC 2.7.8.28). Catalysed by LPPG:FO 2-phospho-L-lactate transferase: cofD (TPB0596_34390).
Step 5: Coenzyme F420-0 => Coenzyme F420-1. Coenzyme F420-0 + GTP + L-Glutamate <=> Coenzyme F420-1 + GDP + Orthophosphate (R09399, EC 6.3.2.31). Catalysed by dehydro coenzyme F420 reductase / coenzyme F420-0:L-glutamate ligase / coenzyme F420-1:gamma-L-glutamate ligase: fbiB (TPB0596_34400).
Step 6: Coenzyme F420-1 => Coenzyme F420. Coenzyme F420-1 + GTP + L-Glutamate <=> Coenzyme F420 + GDP + Orthophosphate (R09400, EC 6.3.2.34). Catalysed by dehydro coenzyme F420 reductase / coenzyme F420-0:L-glutamate ligase / coenzyme F420-1:gamma-L-glutamate ligase: fbiB.

## Reaction sequence 3 (genes listed for only part of it)
Step 1: D-Ribulose 5-phosphate + Formaldehyde => D-arabino-Hex-3-ulose 6-phosphate. Reaction R05338. No gene is listed for this step.
Step 2: D-arabino-Hex-3-ulose 6-phosphate => D-Fructose 6-phosphate. Reaction R05339. No gene is listed for this step.
Step 3: D-Fructose 6-phosphate => D-Fructose 1,6-bisphosphate. ATP + D-Fructose 6-phosphate <=> ADP + D-Fructose 1,6-bisphosphate (R00756, EC 2.7.1.11). Catalysed by ATP-dependent phosphofructokinase / diphosphate-dependent phosphofructokinase: pfkA (TPB0596_15990).
Step 4: D-Fructose 1,6-bisphosphate <=> D-Glyceraldehyde 3-phosphate. D-Fructose 1,6-bisphosphate <=> Glycerone phosphate + D-Glyceraldehyde 3-phosphate (R01068, EC 4.1.2.13). Catalysed by fructose-bisphosphate aldolase, class II: TPB0596_05390.

## Further reactions
- Glycine => L-Serine. 5,10-Methylenetetrahydrofolate + Glycine + H2O <=> Tetrahydrofolate + L-Serine (R00945, EC 2.1.2.1). Catalysed by glycine hydroxymethyltransferase: glyA (TPB0596_35790).
- 2-Phospho-D-glycerate <=> Phosphoenolpyruvate. 2-Phospho-D-glycerate <=> Phosphoenolpyruvate + H2O (R00658, EC 4.2.1.11). Catalysed by enolase 1/2/3: eno (TPB0596_36180).
- Phosphoenolpyruvate => Oxaloacetate. Orthophosphate + Oxaloacetate <=> H2O + Phosphoenolpyruvate + CO2 (R00345, EC 4.1.1.31). Catalysed by phosphoenolpyruvate carboxylase: ppc (TPB0596_19740).
- Acetate <=> Acetyl phosphate. ATP + Acetate <=> ADP + Acetyl phosphate (R00315, EC 2.7.2.1). Catalysed by acetate kinase: ackA (TPB0596_41030).
- Acetyl phosphate <=> Acetyl-CoA. Acetyl-CoA + Orthophosphate <=> CoA + Acetyl phosphate (R00230, EC 2.3.1.8). Catalysed by phosphate acetyltransferase: pta (TPB0596_41040).
- Acetate <=> Acetyl-CoA. ATP + Acetate + CoA <=> AMP + Diphosphate + Acetyl-CoA (R00235, EC 6.2.1.1). Catalysed by acetyl-CoA synthetase: acs (TPB0596_34990), acsA (TPB0596_42750).
- D-Fructose 1,6-bisphosphate => D-Fructose 6-phosphate. D-Fructose 1,6-bisphosphate + H2O <=> D-Fructose 6-phosphate + Orthophosphate (R00762, EC 3.1.3.11). Catalysed by fructose-1,6-bisphosphatase II: glpX (TPB0596_35680).
- L-Serine => 5,10-Methylenetetrahydromethanopterin. L-Serine + 5,6,7,8-Tetrahydromethanopterin <=> 5,10-Methylenetetrahydromethanopterin + Glycine + H2O (R09099, EC 2.1.2.1). Catalysed by glycine hydroxymethyltransferase: glyA.
- 2-Phospho-D-glycerate <=> 3-Phospho-D-glycerate (R01518, EC 5.4.2.11). Catalysed by 2,3-bisphosphoglycerate-dependent phosphoglycerate mutase: gpmA (TPB0596_06600).
- Phosphoenolpyruvate => Enolpyruvoyl-2-diphospho-5'-guanosine. Phosphoenolpyruvate + GTP <=> Enolpyruvoyl-2-diphospho-5'-guanosine + Diphosphate (R12646, EC 2.7.7.105). Catalysed by 2-phospho-L-lactate/phosphoenolpyruvate guanylyltransferase: cofC.
- Enolpyruvoyl-2-diphospho-5'-guanosine + 7,8-Didemethyl-8-hydroxy-5-deazariboflavin => Dehydro coenzyme F420-0. Enolpyruvoyl-2-diphospho-5'-guanosine + 7,8-Didemethyl-8-hydroxy-5-deazariboflavin <=> GMP + Dehydro coenzyme F420-0 (R12648, EC 2.7.8.28). Catalysed by LPPG:FO 2-phospho-L-lactate transferase: cofD.
- Dehydro coenzyme F420-0 => Coenzyme F420-0. Coenzyme F420-0 + FMN <=> Dehydro coenzyme F420-0 + Reduced FMN (R12720, EC 1.3.8.17). Catalysed by dehydro coenzyme F420 reductase / coenzyme F420-0:L-glutamate ligase / coenzyme F420-1:gamma-L-glutamate ligase: fbiB.
- Formate => CO2. Formate + NAD+ <=> H+ + CO2 + NADH (R00519, EC 1.17.1.9). Catalysed by formate dehydrogenase: TPB0596_36540; formate dehydrogenase major subunit: TPB0596_35120, TPB0596_35130; formate dehydrogenase iron-sulfur subunit: TPB0596_35110.

## Compounds on the reference map, across all species
CO2; Pyruvate; Acetyl-CoA; Acetate; Oxaloacetate; Glycine; Glyoxylate; Formate; L-Serine; Formaldehyde; Phosphoenolpyruvate; L-Tyrosine; D-Fructose 6-phosphate; Tetrahydrofolate; Glycerone phosphate; D-Glyceraldehyde 3-phosphate; Methanol; 5,10-Methylenetetrahydrofolate; (S)-Malate; Hydroxypyruvate; Glycerone; 3-Phospho-D-glycerate; D-Ribulose 5-phosphate; Methylamine; Acetyl phosphate; D-Xylulose 5-phosphate; CO; D-Glycerate; 2-Oxoadipate; D-Fructose 1,6-bisphosphate; Tyramine; Dimethylamine; Trimethylamine; Sulfoacetaldehyde; 2-Phospho-D-glycerate; Methanofuran; Coenzyme F420; Formylmethanofuran; O-Phospho-L-serine; S-Formylglutathione; N-Methyl-L-glutamate; Reduced coenzyme F420; Trimethylamine N-oxide; 5,6,7,8-Tetrahydromethanopterin; 5-Formyl-5,6,7,8-tetrahydromethanopterin; Methane; 3-Phosphonooxypyruvate; Coenzyme M; 2-(Methylthio)ethanesulfonate; 5,10-Methenyltetrahydromethanopterin; L-Malyl-CoA; 5,10-Methylenetetrahydromethanopterin; 5-Methyl-5,6,7,8-tetrahydromethanopterin; Coenzyme B; 5-Amino-6-(1-D-ribitylamino)uracil; Coenzyme M 7-mercaptoheptanoylthreonine-phosphate heterodisulfide; 3-Sulfopyruvate; D-arabino-Hex-3-ulose 6-phosphate; (2R)-O-Phospho-3-sulfolactate; (2R)-3-Sulfolactate; S-(Hydroxymethyl)glutathione; (R)-(Homo)2-citrate; 2-Oxopimelate; 2-Oxosuberate; 7-Oxoheptanoic acid; 7-Mercaptoheptanoic acid; 7-Mercaptoheptanoylthreonine; (-)-threo-Iso(homo)2-citrate; (R)-(Homo)3-citrate; (-)-threo-Iso(homo)3-citrate; 5-Methyl-H4SPT; Tetrahydrosarcinapterin; Coenzyme F420-3; Coenzyme F420-1; Coenzyme F420-0; 7,8-Didemethyl-8-hydroxy-5-deazariboflavin; (2S)-Lactyl-2-diphospho-5'-guanosine; (2S)-2-Phospholactate; cis-(Homo)2-aconitate; cis-(Homo)3-aconitate; gamma-Glutamyltyramine; (5-Formylfuran-3-yl)methyl phosphate; [5-(Aminomethyl)furan-3-yl]methyl phosphate; [5-(Aminomethyl)furan-3-yl]methyl diphosphate; (4-{4-[2-(gamma-L-Glutamylamino)ethyl]phenoxymethyl}furan-2-yl)methanamine; 5-Amino-5-(4-hydroxybenzyl)-6-(D-ribitylimino)-5,6-dihydrouracil; Dehydro coenzyme F420-0; Enolpyruvoyl-2-diphospho-5'-guanosine

The pathway described above: Methane metabolism - Tsukamurella pulmonis
KEGG pathway tpul00680
Class: Metabolism > Energy metabolism

Methane is metabolized principally by methanotrophs and methanogens in the global carbon cycle. Methanotrophs consume methane as the only source of carbon, while methanogens produce methane as a metabolic byproduct. Methylotrophs, which are microorganisms that can obtain energy for growth by oxidizing one-carbon compounds, such as methanol and methane, are situated between methanotrophs and methanogens. Methanogens can obtain energy for growth by converting a limited number of substrates to methane under anaerobic conditions. Three types of methanogenic pathways are known: CO2 to methane, methanol to methane, and acetate to methane. Methanogens use 2-mercaptoethanesulfonate (CoM; coenzyme M) as the terminal methyl carrier in methanogenesis and have four enzymes for CoM biosynthesis. Coenzyme B-Coenzyme M heterodisulfide reductase (Hdr), requiring for the final reaction steps of methanogenic pathway, is divided into two types: cytoplasmic HdrABC in most methanogens and membrane-bound HdrED in Methanosarcina species. In methanotrophs and methyltrophs methane is oxidized to form formaldehyde, which is at the diverging point for further oxidation to CO2 for energy source and assimilation for biosynthesis. There are three pathways that convert formaldehyde to C2 or C3 compounds: serine pathway, ribulose monophosphate pathway, and xylulose monophosphate pathway. The first two pathways are found in prokaryotes and the third is found in yeast. As a special case of methylotrophs, various amines can be used as carbon sources in trimethylamine metabolism.

## Modules complete in this genome
- Serine biosynthesis, glycerate-3P => serine (M00020)

## Related pathways
- Glycolysis / Gluconeogenesis; Pentose phosphate pathway; Glycine, serine and threonine metabolism; Lysine biosynthesis; Glyoxylate and dicarboxylate metabolism; Other carbon fixation pathways; Riboflavin metabolism; Folate biosynthesis; Nitrogen metabolism; Sulfur metabolism
